Organism: Elaphomyces granulatus. Proteins placed by automatic annotation (unreviewed entries).

Member: deoxyhypusine monooxygenase (EC 1.14.99.29). Genes: LIA1 (Egran_05051, A0A232LSS7)
  [eIF5A protein]-deoxyhypusine + AH2 + O2 = [eIF5A protein]-hypusine + A + H2O [RHEA:14101]

Pathway: eIF5A hypusination (protein modification) in Elaphomyces granulatus.
